A KEGG organism pathway
Organism: Mycolicibacterium sediminis (Prokaryotes > Bacteria > Actinomycetota > Mycolicibacterium)
Genes are placed on KEGG's reference pathway by orthology. The organism may not use every step.

[Reactions]
2-Hydroxycyclohexane-1-carbonyl-CoA => 2-Oxocyclohexane-1-carbonyl-CoA. 2-Hydroxycyclohexane-1-carbonyl-CoA + NAD+ <=> 2-Oxocyclohexane-1-carbonyl-CoA + NADH + H+ (R05582, EC 1.1.1.-). Catalysed by 2-hydroxycyclohexanecarboxyl-CoA dehydrogenase: MSEDJ_50360, fabG_7 (MSEDJ_50620), MSEDJ_09680.
2-Oxo-2,3-dihydrofuran-5-acetate => 3-Oxoadipate. 2-Oxo-2,3-dihydrofuran-5-acetate + H2O <=> 3-Oxoadipate (R02991, EC 3.1.1.24). Catalysed by 3-oxoadipate enol-lactonase: MSEDJ_18540; 3-oxoadipate enol-lactonase / 4-carboxymuconolactone decarboxylase: MSEDJ_10040.
2-Hydroxy-2,4-pentadienoate => 4-Hydroxy-2-oxopentanoate. 2-Hydroxy-2,4-pentadienoate + H2O <=> 4-Hydroxy-2-oxopentanoate (R02601, EC 4.2.1.80). Catalysed by 2-keto-4-pentenoate hydratase: MSEDJ_01990.
4-Hydroxy-2-oxopentanoate => Acetaldehyde + Pyruvate. Acetaldehyde + Pyruvate <=> 4-Hydroxy-2-oxopentanoate (R00750, EC 4.1.3.39). Catalysed by 4-hydroxy 2-oxovalerate aldolase: bphI-2 (MSEDJ_01970).
Acetaldehyde <=> Acetyl-CoA. Acetaldehyde + CoA + NAD+ <=> Acetyl-CoA + NADH + H+ (R00228, EC 1.2.1.10). Catalysed by acetaldehyde dehydrogenase: mhpF (MSEDJ_01980).
2-Hydroxymuconate <=> gamma-Oxalocrotonate (R03966, EC 5.3.2.6). Catalysed by 4-oxalocrotonate tautomerase: MSEDJ_28900.
3-Oxoadipate => 3-Oxoadipyl-CoA. Succinyl-CoA + 3-Oxoadipate <=> Succinate + 3-Oxoadipyl-CoA (R02990, EC 2.8.3.6). Catalysed by 3-oxoadipate CoA-transferase, alpha subunit: MSEDJ_30550; 3-oxoadipate CoA-transferase, beta subunit: catJ (MSEDJ_30560).
3-Oxoadipyl-CoA => Succinyl-CoA + Acetyl-CoA. Succinyl-CoA + Acetyl-CoA <=> CoA + 3-Oxoadipyl-CoA (R00829, EC 2.3.1.16). Catalysed by acetyl-CoA acyltransferase: MSEDJ_37180, MSEDJ_50810, MSEDJ_54660, ltp1 (MSEDJ_55510), MSEDJ_02120, fadA6 (MSEDJ_02310).
3,4-Dihydroxybenzoate => 3-Carboxy-cis,cis-muconate. 3,4-Dihydroxybenzoate + Oxygen <=> 3-Carboxy-cis,cis-muconate (R01631, EC 1.13.11.3). Catalysed by protocatechuate 3,4-dioxygenase, alpha subunit: pcaG (MSEDJ_10060); protocatechuate 3,4-dioxygenase, beta subunit: pcaH (MSEDJ_10070).
3-Carboxy-cis,cis-muconate => 2-Carboxy-2,5-dihydro-5-oxofuran-2-acetate. 2-Carboxy-2,5-dihydro-5-oxofuran-2-acetate <=> 3-Carboxy-cis,cis-muconate (R03307, EC 5.5.1.2). Catalysed by 3-carboxy-cis,cis-muconate cycloisomerase: pcaB (MSEDJ_10050).
2-Carboxy-2,5-dihydro-5-oxofuran-2-acetate <=> 2-Oxo-2,3-dihydrofuran-5-acetate. 2-Carboxy-2,5-dihydro-5-oxofuran-2-acetate <=> 2-Oxo-2,3-dihydrofuran-5-acetate + CO2 (R03470, EC 4.1.1.44). Catalysed by 4-carboxymuconolactone decarboxylase: pcaC_1 (MSEDJ_01100), MSEDJ_03440, MSEDJ_09460, pcaC_4 (MSEDJ_12270), MSEDJ_31250, MSEDJ_31260, MSEDJ_50580, MSEDJ_50870; 3-oxoadipate enol-lactonase / 4-carboxymuconolactone decarboxylase: MSEDJ_10040.
4-Hydroxybenzoate <=> 3,4-Dihydroxybenzoate. 4-Hydroxybenzoate + Oxygen + NADPH + H+ <=> 3,4-Dihydroxybenzoate + NADP+ + H2O (R01298, EC 1.14.13.2). Catalysed by p-hydroxybenzoate 3-monooxygenase: pobA (MSEDJ_16700).
3-Hydroxypimeloyl-CoA => 3-Oxopimeloyl-CoA. 3-Hydroxypimeloyl-CoA + NAD+ <=> 3-Oxopimeloyl-CoA + NADH + H+ (R05305, EC 1.1.1.35). Catalysed by 3-hydroxyacyl-CoA dehydrogenase / enoyl-CoA hydratase / 3-hydroxybutyryl-CoA epimerase: MSEDJ_00200.
3-Oxopimeloyl-CoA => Glutaryl-CoA. 3-Oxopimeloyl-CoA + CoA <=> Glutaryl-CoA + Acetyl-CoA (R05586, EC 2.3.1.16). Catalysed by acetyl-CoA acyltransferase: MSEDJ_37180, MSEDJ_50810, MSEDJ_54660, ltp1, MSEDJ_02120, fadA6.
Glutaryl-CoA => Crotonoyl-CoA. Glutaryl-CoA + Electron-transferring flavoprotein <=> Crotonoyl-CoA + Reduced electron-transferring flavoprotein + CO2 (R02488, EC 1.3.8.6). Catalysed by glutaryl-CoA dehydrogenase: MSEDJ_35330.
Crotonoyl-CoA => (S)-3-Hydroxybutanoyl-CoA. (S)-3-Hydroxybutanoyl-CoA <=> Crotonoyl-CoA + H2O (R03026, EC 4.2.1.17). Catalysed by enoyl-CoA hydratase: MSEDJ_55370, MSEDJ_49750, MSEDJ_38260, echA17 (MSEDJ_32650); 3-hydroxyacyl-CoA dehydrogenase / enoyl-CoA hydratase / 3-hydroxybutyryl-CoA epimerase: MSEDJ_00200.
(S)-3-Hydroxybutanoyl-CoA => Acetoacetyl-CoA. (S)-3-Hydroxybutanoyl-CoA + NADP+ <=> Acetoacetyl-CoA + NADPH + H+ (R01976, EC 1.1.1.157). Catalysed by 3-hydroxybutyryl-CoA dehydrogenase: MSEDJ_10940, fadB2 (MSEDJ_19900).
Acetoacetyl-CoA => Acetyl-CoA. 2 Acetyl-CoA <=> CoA + Acetoacetyl-CoA (R00238, EC 2.3.1.16, 2.3.1.9). Catalysed by acetyl-CoA C-acetyltransferase: MSEDJ_00210, MSEDJ_01800, MSEDJ_02120, fadA6, MSEDJ_58400, MSEDJ_59320, MSEDJ_04250, MSEDJ_16260, MSEDJ_31900, MSEDJ_31930, MSEDJ_42110, MSEDJ_51830, MSEDJ_55330; acetyl-CoA acyltransferase: MSEDJ_37180, MSEDJ_50810, MSEDJ_54660, ltp1, MSEDJ_02120, fadA6.

[Compounds on the reference map, across all species]
Pyruvate; Acetyl-CoA; Oxaloacetate; Acetaldehyde; Catechol; Succinyl-CoA; Phenol; 4-Hydroxybenzoate; Benzoate; 2,3-Dihydroxybenzoate; 3,4-Dihydroxybenzoate; Acetoacetyl-CoA; Benzoyl-CoA; Glutaryl-CoA; Hydroquinone; 3-Hydroxybenzoate; 2-Hydroxy-2,4-pentadienoate; 2,5-Dihydroxybenzoate; 2-Hydroxymuconate semialdehyde; 3-Oxoadipate; Crotonoyl-CoA; Pimeloyl-CoA; (S)-3-Hydroxybutanoyl-CoA; 3-Carboxy-cis,cis-muconate; 2-Carboxy-2,5-dihydro-5-oxofuran-2-acetate; Benzene; Resorcinol; 2-Maleylacetate; 3-Oxoadipyl-CoA; Glutaconyl-1-CoA; cis,cis-Muconate; 2-Hydroxymuconate; 4-Methoxybenzoate; Benzene-1,2,4-triol; 4-Hydroxybenzoyl-CoA; gamma-Oxalocrotonate; 2-Oxo-2,3-dihydrofuran-5-acetate; 4-Hydroxy-2-oxopentanoate; 2-Pyrone-4,6-dicarboxylate; 3-Hydroxy-cis,cis-muconate; cis-1,2-Dihydrobenzene-1,2-diol; 4-Carboxy-4-hydroxy-2-oxoadipate; (1E,3E)-4-Hydroxybuta-1,3-diene-1,2,4-tricarboxylate; (1E)-4-Oxobut-1-ene-1,2,4-tricarboxylate; 3-Carboxy-2-hydroxymuconate semialdehyde; 4-Carboxy-2-hydroxymuconate semialdehyde; 3-Carboxy-2,5-dihydro-5-oxofuran-2-acetate; 2-Hydroxy-2-hydropyrone-4,6-dicarboxylate; Parapyruvate; 4-Methylene-2-oxoglutarate; (1R,6S)-1,6-Dihydroxycyclohexa-2,4-diene-1-carboxylate; Cyclohexa-1,5-diene-1-carbonyl-CoA; 2-Aminobenzenesulfonate; 3-Sulfocatechol; 3-Hydroxypimeloyl-CoA; 3-Oxopimeloyl-CoA; 6-Carboxyhex-2-enoyl-CoA; 6-Hydroxycyclohex-1-ene-1-carbonyl-CoA; Cyclohexa-2,5-diene-1-carbonyl-CoA; Cyclohexa-1,4-diene-1-carbonyl-CoA; Cyclohex-1-ene-1-carbonyl-CoA; 2-Hydroxycyclohexane-1-carbonyl-CoA; 2-Oxocyclohexane-1-carbonyl-CoA; 6-Oxocyclohex-1-ene-1-carbonyl-CoA; Cyclohexane-1-carboxylate; Cyclohexane-1-carbonyl-CoA; 5-Carboxy-2-pentenoyl-CoA; (S)-5-Oxo-2,5-dihydrofuran-2-acetate; 3,4-Didehydroadipyl-CoA; 3,4-Didehydroadipyl-CoA semialdehyde; 2,3-Epoxy-2,3-dihydrobenzoyl-CoA; 2,6-Dihydroxybenzoate

Name of this pathway: Benzoate degradation - Mycolicibacterium sediminis
KEGG pathway msei00362
Class: Metabolism > Xenobiotics biodegradation and metabolism

[Related pathways]
Glycolysis / Gluconeogenesis; Citrate cycle (TCA cycle); Tyrosine metabolism; Phenylalanine metabolism; Chlorocyclohexane and chlorobenzene degradation; Aminobenzoate degradation; Folate biosynthesis
